CMP-3-deoxy-D-manno-octulosonate biosynthesis in Fimbriimonas ginsengisoli Gsoil 348

Class: Nucleotide-sugar biosynthesis. Proteins placed by automatic annotation (unreviewed entries).

Sub-pathway: CMP-3-deoxy-D-manno-octulosonate from 3-deoxy-D-manno-octulosonate and CTP
Step 1 of 1: 3-deoxy-manno-octulosonate cytidylyltransferase (EC 2.7.7.38). Genes: kdsB (OP10G_3701, A0A068NYM2)
  3-deoxy-alpha-D-manno-oct-2-ulosonate + CTP = CMP-3-deoxy-beta-D-manno-octulosonate + diphosphate [RHEA:23448]
